One subsystem of AGORA2 Massilioclostridium coli DSM 103344, a genome-scale metabolic model of Massilioclostridium coli DSM 103344, version 2.01: 16 reactions.
Reactions are grouped by the subsystem they have in other AGORA2 strains.

reaction | equation | compartment | EC | gene rule | PMID
S-adenosylmethione:2-demthylmenaquinone methyltransferase (menaquinone 8) | 2-Demethylmenaquinone 8 + S-Adenosyl-L-methionine -> S-Adenosyl-L-homocysteine + H+ + Menaquinone 8 | cytoplasm | - | - | -
Chorismate pyruvate lyase | chorismate -> 4-hydroxybenzoate + Pyruvate | cytoplasm | 4.1.3.40 | - | -
Hydroxybenzoate octaprenyltransferase | 4-hydroxybenzoate + all-trans-Octaprenyl diphosphate -> 3-Octaprenyl-4-hydroxybenzoate + Diphosphate | cytoplasm | 2.5.1.39 | - | -
Octaprenyl-hydroxybenzoate decarboxylase | 3-Octaprenyl-4-hydroxybenzoate + H+ -> 2-Octaprenylphenol + CO2 | cytoplasm | 4.1.1.- | - | -
2-Octaprenylphenol hydroxylase (anaerobic) | 2-Octaprenylphenol + 2 ATP + 3 H2O + NAD+ -> 2-Octaprenyl-6-hydroxyphenol + 2 ADP + 3 H+ + NADH + 2 phosphate | cytoplasm | - | - | -
2-octaprenyl-6-hydroxyphenol methylase | 2-Octaprenyl-6-hydroxyphenol + S-Adenosyl-L-methionine -> 2-Octaprenyl-6-methoxyphenol + S-Adenosyl-L-homocysteine + H+ | cytoplasm | 2.1.1.222, 2.1.1.64 | - | -
2-octaprenyl-6-methoxyphenol hydroxylase (anaerobic) | 2-Octaprenyl-6-methoxyphenol + 2 ATP + 3 H2O + NAD+ -> 2-Octaprenyl-6-methoxy-1,4-benzoquinol + 2 ADP + 3 H+ + NADH + 2 phosphate | cytoplasm | 1.14.13.- | - | -
2-Octaprenyl-6-methoxy-benzoquinol methylase | 2-Octaprenyl-6-methoxy-1,4-benzoquinol + S-Adenosyl-L-methionine -> 2-Octaprenyl-3-methyl-6-methoxy- 1,4-benzoquinol + S-Adenosyl-L-homocysteine + H+ | cytoplasm | 2.1.1.201 | - | -
2-Octaprenyl-3-methyl-6-methoxy-1,4-benzoquinol hydroxylase (anaerobic) | 2-Octaprenyl-3-methyl-6-methoxy- 1,4-benzoquinol + 2 ATP + 3 H2O + NAD+ -> 2-Octaprenyl-3-methyl-5-hydroxy-6-methoxy-1,4-benzoquinol + 2 ADP + 3 H+ + NADH + 2 phosphate | cytoplasm | 1.14.13.- | - | -
3-Dimethylubiquinonol 3-methyltransferase | 2-Octaprenyl-3-methyl-5-hydroxy-6-methoxy-1,4-benzoquinol + S-Adenosyl-L-methionine -> S-Adenosyl-L-homocysteine + H+ + Ubiquinol-8 | cytoplasm | 2.1.1.64 | - | -
2 succinyl 6 hydroxy 2 4 cyclohexadiene 1 carboxylate synthase | 2-Oxoglutarate + H+ + Isochorismate <-> 2-Succinyl-6-hydroxy-2,4-cyclohexadiene-1-carboxylate + CO2 + Pyruvate | cytoplasm | 4.2.99.20, 2.2.1.9 | - | -
O-succinylbenzoate-CoA synthase | 2-Succinyl-6-hydroxy-2,4-cyclohexadiene-1-carboxylate -> H2O + o-Succinylbenzoate | cytoplasm | 4.2.1.- | - | -
o-succinylbenzoate-CoA ligase | ATP + CoA + o-Succinylbenzoate -> AMP + Diphosphate + O-Succinylbenzoyl-CoA | cytoplasm | 6.2.1.26 | - | -
naphthoate synthase | O-Succinylbenzoyl-CoA -> CoA + 1,4-Dihydroxy-2-naphthoate | cytoplasm | 4.1.3.36 | - | -
1,4-dihydroxy-2-naphthoate octaprenyltransferase | 1,4-Dihydroxy-2-naphthoate + H+ + all-trans-Octaprenyl diphosphate -> 2-Demethylmenaquinol 8 + CO2 + Diphosphate | cytoplasm | 2.5.1.74 | - | -
isochorismate synthase | chorismate <-> Isochorismate | cytoplasm | 5.4.99.6 | - | -

Subsystem: Ubiquinone and other terpenoid-quinone biosynthesis